TRNA-queuosine biosynthesis in Iocasia frigidifontis

Class: tRNA modification. Proteins placed by automatic annotation (unreviewed entries).

Member: tRNA-guanosine(34) preQ1 transglycosylase (EC 2.4.2.29). Genes: tgt (GM661_08395, A0A8A7KGI3)
  7-aminomethyl-7-carbaguanine + guanosine(34) in tRNA = 7-aminomethyl-7-carbaguanosine(34) in tRNA + guanine [RHEA:24104]
Member: S-adenosylmethionine:tRNA ribosyltransferase-isomerase (EC 2.4.99.17). Genes: queA (GM661_08390, A0A8A7K8C6)
  7-aminomethyl-7-carbaguanosine(34) in tRNA + S-adenosyl-L-methionine = epoxyqueuosine(34) in tRNA + adenine + L-methionine + 2 H(+) [RHEA:32155]
